Biotin metabolism - Oncorhynchus masou masou (cherry salmon)
KEGG pathway omm00780
Organism: Oncorhynchus masou masou (cherry salmon) (Eukaryotes > Animals > Fishes > other Teleostei)
Genes are placed on KEGG's reference pathway by orthology. The organism may not use every step.
Class: Metabolism > Metabolism of cofactors and vitamins

Biotin (vitamin H or vitamin B7) is the essential cofactor of biotin-dependent carboxylases, such as pyruvate carboxylase and acetyl-CoA carboxylase. Mammals cannot synthesize biotin, while in bacteria, fungi, and plants it is synthesized from pimelate thioester through different pathways. In E. coli and many organisms, pimelate thioester is derived from malonyl-ACP. The pathway starts with the methylation to malonyl-ACP methyl ester, followed by the fatty acid chain elongation cycle to form pimeloyl-ACP methyl ester, which is then demethylated to form pimeloyl-ACP. Pimeloyl-ACP is converted to biotin through the final four steps in the biotin bicyclic ring assembly, which are conserved among biotin-producing organisms. In B. subtilis, biotin is derived from pimeloyl-ACP formed by oxidative cleavage of long-chain acyl-ACPs. Some bacteria synthesize biotin from pimeloyl-CoA derived from pimelate. Biotin is covalently attached to biotin-dependent carboxylase by biotin protein ligase, also known as holocarboxylase synthase in mammals, to form an active holocarboxylase. After degradation of the biotinylated carboxylase into biocytin, it is further degraded by biotinidase to release free biotin, which is recycled in holocarboxylase synthesis. Biotin is catabolized by beta-oxidation of the valeric acid side chain or oxidation of sulfur in the heterocyclic ring.

## Reactions
  Malonyl-[acp] methyl ester => 3-Ketoglutaryl-[acp] methyl ester. Malonyl-[acp] methyl ester + Malonyl-[acyl-carrier protein] <=> 3-Ketoglutaryl-[acp] methyl ester + CO2 + Acyl-carrier protein (R10115, EC 2.3.1.179). Catalysed by 3-oxoacyl-[acyl-carrier-protein] synthase II: oxsm (135552032).
  Glutaryl-[acp] methyl ester => 3-Ketopimeloyl-[acp] methyl ester. Glutaryl-[acp] methyl ester + Malonyl-[acyl-carrier protein] <=> 3-Ketopimeloyl-[acp] methyl ester + CO2 + Acyl-carrier protein (R10119, EC 2.3.1.179). Catalysed by 3-oxoacyl-[acyl-carrier-protein] synthase II: oxsm.
  Biotin => Biotinyl-5'-AMP. ATP + Biotin <=> Diphosphate + Biotinyl-5'-AMP (R01074, EC 6.3.4.10, 6.3.4.11, 6.3.4.15, 6.3.4.9). Catalysed by biotin---protein ligase: 135548695.
  Biotinyl-5'-AMP => Holo-[carboxylase]. Biotinyl-5'-AMP + Apo-[carboxylase] <=> AMP + Holo-[carboxylase] (R05145, EC 6.3.4.10, 6.3.4.11, 6.3.4.15, 6.3.4.9). Catalysed by biotin---protein ligase: 135548695.
  Biocytin => L-Lysine + Biotin. Biocytin + H2O <=> Biotin + L-Lysine (R01077, EC 3.5.1.12). Catalysed by biotinidase: 135549554, 135551939.
